Sme2.5_02518.1_g00004.1 targets (part 1 of 3)
Solanum melongena, PlantRegMap

Method: promoter scan with the factor's binding motif, no further support

Genes with the motif in their promoter (2743):
Sme2.5_00001.1_g00047.1 Sme2.5_00001.1_g00048.1 Sme2.5_00001.1_g00051.1 Sme2.5_00002.1_g00007.1 Sme2.5_00002.1_g00053.1 Sme2.5_00003.1_g00003.1 Sme2.5_00004.1_g00028.1 Sme2.5_00007.1_g00024.1 Sme2.5_00008.1_g00010.1 Sme2.5_00008.1_g00018.1 Sme2.5_00008.1_g00038.1 Sme2.5_00009.1_g00032.1 Sme2.5_00009.1_g00036.1 Sme2.5_00010.1_g00002.1 Sme2.5_00010.1_g00013.1 Sme2.5_00010.1_g00032.1 Sme2.5_00011.1_g00006.1 Sme2.5_00011.1_g00012.1 Sme2.5_00015.1_g00028.1 Sme2.5_00015.1_g00030.1 Sme2.5_00016.1_g00020.1 Sme2.5_00016.1_g00025.1 Sme2.5_00017.1_g00004.1 Sme2.5_00017.1_g00049.1 Sme2.5_00018.1_g00015.1
Sme2.5_00021.1_g00010.1 Sme2.5_00023.1_g00016.1 Sme2.5_00024.1_g00008.1 Sme2.5_00025.1_g00009.1 Sme2.5_00025.1_g00013.1 Sme2.5_00025.1_g00022.1 Sme2.5_00026.1_g00002.1 Sme2.5_00027.1_g00002.1 Sme2.5_00027.1_g00004.1 Sme2.5_00027.1_g00005.1 Sme2.5_00028.1_g00003.1 Sme2.5_00029.1_g00004.1 Sme2.5_00029.1_g00005.1 Sme2.5_00029.1_g00006.1 Sme2.5_00029.1_g00020.1 Sme2.5_00029.1_g00033.1 Sme2.5_00032.1_g00019.1 Sme2.5_00034.1_g00020.1 Sme2.5_00037.1_g00021.1 Sme2.5_00040.1_g00007.1 Sme2.5_00041.1_g00026.1 Sme2.5_00042.1_g00012.1 Sme2.5_00042.1_g00019.1 Sme2.5_00045.1_g00018.1 Sme2.5_00045.1_g00019.1
Sme2.5_00045.1_g00026.1 Sme2.5_00046.1_g00002.1 Sme2.5_00046.1_g00013.1 Sme2.5_00046.1_g00015.1 Sme2.5_00046.1_g00024.1 Sme2.5_00049.1_g00012.1 Sme2.5_00051.1_g00002.1 Sme2.5_00051.1_g00005.1 Sme2.5_00052.1_g00005.1 Sme2.5_00052.1_g00009.1 Sme2.5_00052.1_g00020.1 Sme2.5_00053.1_g00006.1 Sme2.5_00053.1_g00021.1 Sme2.5_00053.1_g00023.1 Sme2.5_00053.1_g00024.1 Sme2.5_00055.1_g00009.1 Sme2.5_00056.1_g00006.1 Sme2.5_00056.1_g00026.1 Sme2.5_00058.1_g00006.1 Sme2.5_00058.1_g00024.1 Sme2.5_00059.1_g00010.1 Sme2.5_00059.1_g00016.1 Sme2.5_00061.1_g00001.1 Sme2.5_00063.1_g00010.1 Sme2.5_00063.1_g00013.1
Sme2.5_00063.1_g00014.1 Sme2.5_00063.1_g00020.1 Sme2.5_00065.1_g00022.1 Sme2.5_00065.1_g00026.1 Sme2.5_00066.1_g00009.1 Sme2.5_00066.1_g00010.1 Sme2.5_00066.1_g00021.1 Sme2.5_00067.1_g00002.1 Sme2.5_00068.1_g00004.1 Sme2.5_00068.1_g00015.1 Sme2.5_00068.1_g00016.1 Sme2.5_00068.1_g00032.1 Sme2.5_00072.1_g00003.1 Sme2.5_00073.1_g00008.1 Sme2.5_00073.1_g00009.1 Sme2.5_00075.1_g00027.1 Sme2.5_00075.1_g00029.1 Sme2.5_00077.1_g00022.1 Sme2.5_00078.1_g00010.1 Sme2.5_00081.1_g00003.1 Sme2.5_00081.1_g00018.1 Sme2.5_00085.1_g00004.1 Sme2.5_00087.1_g00001.1 Sme2.5_00087.1_g00025.1 Sme2.5_00087.1_g00026.1
Sme2.5_00088.1_g00017.1 Sme2.5_00095.1_g00016.1 Sme2.5_00098.1_g00004.1 Sme2.5_00100.1_g00023.1 Sme2.5_00102.1_g00016.1 Sme2.5_00103.1_g00021.1 Sme2.5_00103.1_g00030.1 Sme2.5_00103.1_g00031.1 Sme2.5_00105.1_g00016.1 Sme2.5_00105.1_g00017.1 Sme2.5_00105.1_g00018.1 Sme2.5_00105.1_g00031.1 Sme2.5_00109.1_g00008.1 Sme2.5_00109.1_g00019.1 Sme2.5_00109.1_g00022.1 Sme2.5_00112.1_g00010.1 Sme2.5_00112.1_g00026.1 Sme2.5_00115.1_g00004.1 Sme2.5_00116.1_g00010.1 Sme2.5_00117.1_g00003.1 Sme2.5_00117.1_g00015.1 Sme2.5_00118.1_g00013.1 Sme2.5_00118.1_g00028.1 Sme2.5_00119.1_g00001.1 Sme2.5_00121.1_g00002.1
Sme2.5_00123.1_g00002.1 Sme2.5_00124.1_g00007.1 Sme2.5_00126.1_g00011.1 Sme2.5_00126.1_g00017.1 Sme2.5_00130.1_g00022.1 Sme2.5_00133.1_g00001.1 Sme2.5_00133.1_g00005.1 Sme2.5_00134.1_g00001.1 Sme2.5_00134.1_g00003.1 Sme2.5_00137.1_g00004.1 Sme2.5_00140.1_g00013.1 Sme2.5_00140.1_g00019.1 Sme2.5_00141.1_g00019.1 Sme2.5_00142.1_g00001.1 Sme2.5_00144.1_g00008.1 Sme2.5_00147.1_g00001.1 Sme2.5_00149.1_g00006.1 Sme2.5_00151.1_g00008.1 Sme2.5_00153.1_g00013.1 Sme2.5_00154.1_g00017.1 Sme2.5_00155.1_g00017.1 Sme2.5_00156.1_g00013.1 Sme2.5_00157.1_g00020.1 Sme2.5_00157.1_g00021.1 Sme2.5_00158.1_g00012.1
Sme2.5_00160.1_g00001.1 Sme2.5_00162.1_g00010.1 Sme2.5_00162.1_g00015.1 Sme2.5_00163.1_g00002.1 Sme2.5_00164.1_g00009.1 Sme2.5_00164.1_g00016.1 Sme2.5_00164.1_g00019.1 Sme2.5_00165.1_g00002.1 Sme2.5_00165.1_g00007.1 Sme2.5_00165.1_g00017.1 Sme2.5_00167.1_g00006.1 Sme2.5_00168.1_g00011.1 Sme2.5_00168.1_g00014.1 Sme2.5_00169.1_g00005.1 Sme2.5_00169.1_g00020.1 Sme2.5_00172.1_g00015.1 Sme2.5_00172.1_g00022.1 Sme2.5_00173.1_g00011.1 Sme2.5_00173.1_g00012.1 Sme2.5_00176.1_g00005.1 Sme2.5_00176.1_g00006.1 Sme2.5_00178.1_g00012.1 Sme2.5_00179.1_g00026.1 Sme2.5_00180.1_g00001.1 Sme2.5_00180.1_g00008.1
Sme2.5_00185.1_g00011.1 Sme2.5_00186.1_g00012.1 Sme2.5_00186.1_g00013.1 Sme2.5_00189.1_g00007.1 Sme2.5_00191.1_g00001.1 Sme2.5_00194.1_g00010.1 Sme2.5_00198.1_g00005.1 Sme2.5_00205.1_g00008.1 Sme2.5_00206.1_g00012.1 Sme2.5_00206.1_g00013.1 Sme2.5_00209.1_g00001.1 Sme2.5_00210.1_g00004.1 Sme2.5_00210.1_g00016.1 Sme2.5_00215.1_g00008.1 Sme2.5_00216.1_g00001.1 Sme2.5_00218.1_g00006.1 Sme2.5_00219.1_g00010.1 Sme2.5_00220.1_g00006.1 Sme2.5_00223.1_g00015.1 Sme2.5_00225.1_g00007.1 Sme2.5_00225.1_g00013.1 Sme2.5_00225.1_g00020.1 Sme2.5_00225.1_g00025.1 Sme2.5_00228.1_g00011.1 Sme2.5_00228.1_g00012.1
Sme2.5_00229.1_g00004.1 Sme2.5_00230.1_g00020.1 Sme2.5_00231.1_g00009.1 Sme2.5_00236.1_g00008.1 Sme2.5_00236.1_g00021.1 Sme2.5_00240.1_g00012.1 Sme2.5_00241.1_g00007.1 Sme2.5_00244.1_g00017.1 Sme2.5_00245.1_g00015.1 Sme2.5_00245.1_g00024.1 Sme2.5_00249.1_g00018.1 Sme2.5_00249.1_g00022.1 Sme2.5_00251.1_g00010.1 Sme2.5_00259.1_g00015.1 Sme2.5_00260.1_g00009.1 Sme2.5_00261.1_g00016.1 Sme2.5_00262.1_g00009.1 Sme2.5_00264.1_g00021.1 Sme2.5_00265.1_g00001.1 Sme2.5_00266.1_g00005.1 Sme2.5_00267.1_g00011.1 Sme2.5_00268.1_g00010.1 Sme2.5_00269.1_g00012.1 Sme2.5_00270.1_g00017.1 Sme2.5_00271.1_g00003.1
Sme2.5_00272.1_g00006.1 Sme2.5_00272.1_g00014.1 Sme2.5_00274.1_g00005.1 Sme2.5_00275.1_g00003.1 Sme2.5_00277.1_g00008.1 Sme2.5_00279.1_g00010.1 Sme2.5_00280.1_g00017.1 Sme2.5_00281.1_g00013.1 Sme2.5_00287.1_g00003.1 Sme2.5_00290.1_g00003.1 Sme2.5_00290.1_g00010.1 Sme2.5_00294.1_g00009.1 Sme2.5_00299.1_g00005.1 Sme2.5_00300.1_g00005.1 Sme2.5_00301.1_g00008.1 Sme2.5_00302.1_g00001.1 Sme2.5_00302.1_g00003.1 Sme2.5_00304.1_g00003.1 Sme2.5_00304.1_g00009.1 Sme2.5_00305.1_g00002.1 Sme2.5_00305.1_g00003.1 Sme2.5_00309.1_g00003.1 Sme2.5_00312.1_g00011.1 Sme2.5_00315.1_g00010.1 Sme2.5_00315.1_g00017.1
Sme2.5_00319.1_g00004.1 Sme2.5_00319.1_g00012.1 Sme2.5_00320.1_g00001.1 Sme2.5_00322.1_g00016.1 Sme2.5_00323.1_g00009.1 Sme2.5_00325.1_g00003.1 Sme2.5_00326.1_g00006.1 Sme2.5_00328.1_g00016.1 Sme2.5_00328.1_g00028.1 Sme2.5_00330.1_g00013.1 Sme2.5_00330.1_g00016.1 Sme2.5_00335.1_g00001.1 Sme2.5_00335.1_g00013.1 Sme2.5_00336.1_g00004.1 Sme2.5_00336.1_g00009.1 Sme2.5_00337.1_g00001.1 Sme2.5_00337.1_g00011.1 Sme2.5_00338.1_g00003.1 Sme2.5_00338.1_g00014.1 Sme2.5_00341.1_g00008.1 Sme2.5_00341.1_g00009.1 Sme2.5_00342.1_g00004.1 Sme2.5_00343.1_g00009.1 Sme2.5_00344.1_g00004.1 Sme2.5_00345.1_g00014.1
Sme2.5_00345.1_g00018.1 Sme2.5_00346.1_g00003.1 Sme2.5_00346.1_g00009.1 Sme2.5_00347.1_g00010.1 Sme2.5_00348.1_g00004.1 Sme2.5_00348.1_g00016.1 Sme2.5_00351.1_g00011.1 Sme2.5_00352.1_g00007.1 Sme2.5_00355.1_g00007.1 Sme2.5_00359.1_g00001.1 Sme2.5_00360.1_g00010.1 Sme2.5_00364.1_g00005.1 Sme2.5_00364.1_g00009.1 Sme2.5_00366.1_g00001.1 Sme2.5_00369.1_g00003.1 Sme2.5_00369.1_g00011.1 Sme2.5_00370.1_g00010.1 Sme2.5_00371.1_g00004.1 Sme2.5_00371.1_g00009.1 Sme2.5_00372.1_g00009.1 Sme2.5_00373.1_g00006.1 Sme2.5_00376.1_g00007.1 Sme2.5_00376.1_g00020.1 Sme2.5_00378.1_g00001.1 Sme2.5_00378.1_g00024.1
Sme2.5_00381.1_g00001.1 Sme2.5_00382.1_g00019.1 Sme2.5_00382.1_g00022.1 Sme2.5_00383.1_g00006.1 Sme2.5_00386.1_g00015.1 Sme2.5_00390.1_g00008.1 Sme2.5_00392.1_g00003.1 Sme2.5_00392.1_g00014.1 Sme2.5_00393.1_g00014.1 Sme2.5_00396.1_g00011.1 Sme2.5_00396.1_g00017.1 Sme2.5_00397.1_g00005.1 Sme2.5_00397.1_g00006.1 Sme2.5_00399.1_g00004.1 Sme2.5_00401.1_g00010.1 Sme2.5_00405.1_g00009.1 Sme2.5_00406.1_g00005.1 Sme2.5_00406.1_g00013.1 Sme2.5_00407.1_g00018.1 Sme2.5_00408.1_g00011.1 Sme2.5_00411.1_g00001.1 Sme2.5_00412.1_g00004.1 Sme2.5_00412.1_g00013.1 Sme2.5_00413.1_g00003.1 Sme2.5_00413.1_g00010.1
Sme2.5_00415.1_g00005.1 Sme2.5_00415.1_g00008.1 Sme2.5_00419.1_g00003.1 Sme2.5_00419.1_g00008.1 Sme2.5_00419.1_g00011.1 Sme2.5_00424.1_g00002.1 Sme2.5_00424.1_g00003.1 Sme2.5_00429.1_g00003.1 Sme2.5_00432.1_g00010.1 Sme2.5_00434.1_g00005.1 Sme2.5_00440.1_g00002.1 Sme2.5_00441.1_g00004.1 Sme2.5_00441.1_g00015.1 Sme2.5_00446.1_g00026.1 Sme2.5_00454.1_g00012.1 Sme2.5_00455.1_g00007.1 Sme2.5_00455.1_g00014.1 Sme2.5_00456.1_g00002.1 Sme2.5_00458.1_g00015.1 Sme2.5_00460.1_g00007.1 Sme2.5_00461.1_g00011.1 Sme2.5_00462.1_g00002.1 Sme2.5_00463.1_g00002.1 Sme2.5_00466.1_g00015.1 Sme2.5_00467.1_g00008.1
Sme2.5_00469.1_g00014.1 Sme2.5_00474.1_g00001.1 Sme2.5_00475.1_g00016.1 Sme2.5_00481.1_g00009.1 Sme2.5_00483.1_g00015.1 Sme2.5_00483.1_g00017.1 Sme2.5_00488.1_g00019.1 Sme2.5_00489.1_g00005.1 Sme2.5_00491.1_g00010.1 Sme2.5_00493.1_g00003.1 Sme2.5_00495.1_g00007.1 Sme2.5_00498.1_g00011.1 Sme2.5_00499.1_g00019.1 Sme2.5_00501.1_g00011.1 Sme2.5_00501.1_g00015.1 Sme2.5_00503.1_g00009.1 Sme2.5_00504.1_g00002.1 Sme2.5_00504.1_g00003.1 Sme2.5_00508.1_g00006.1 Sme2.5_00510.1_g00008.1 Sme2.5_00512.1_g00006.1 Sme2.5_00513.1_g00009.1 Sme2.5_00515.1_g00002.1 Sme2.5_00516.1_g00006.1 Sme2.5_00516.1_g00012.1
Sme2.5_00517.1_g00002.1 Sme2.5_00517.1_g00004.1 Sme2.5_00522.1_g00018.1 Sme2.5_00522.1_g00023.1 Sme2.5_00527.1_g00006.1 Sme2.5_00529.1_g00024.1 Sme2.5_00530.1_g00009.1 Sme2.5_00532.1_g00010.1 Sme2.5_00533.1_g00002.1 Sme2.5_00533.1_g00007.1 Sme2.5_00535.1_g00008.1 Sme2.5_00538.1_g00013.1 Sme2.5_00539.1_g00006.1 Sme2.5_00540.1_g00001.1 Sme2.5_00540.1_g00009.1 Sme2.5_00541.1_g00017.1 Sme2.5_00542.1_g00001.1 Sme2.5_00545.1_g00005.1 Sme2.5_00547.1_g00004.1 Sme2.5_00548.1_g00009.1 Sme2.5_00549.1_g00006.1 Sme2.5_00551.1_g00002.1 Sme2.5_00554.1_g00010.1 Sme2.5_00558.1_g00013.1 Sme2.5_00563.1_g00002.1
Sme2.5_00563.1_g00003.1 Sme2.5_00563.1_g00006.1 Sme2.5_00563.1_g00014.1 Sme2.5_00567.1_g00008.1 Sme2.5_00571.1_g00011.1 Sme2.5_00574.1_g00011.1 Sme2.5_00576.1_g00010.1 Sme2.5_00583.1_g00003.1 Sme2.5_00585.1_g00006.1 Sme2.5_00586.1_g00006.1 Sme2.5_00587.1_g00013.1 Sme2.5_00592.1_g00006.1 Sme2.5_00593.1_g00002.1 Sme2.5_00596.1_g00002.1 Sme2.5_00596.1_g00004.1 Sme2.5_00598.1_g00011.1 Sme2.5_00599.1_g00004.1 Sme2.5_00601.1_g00015.1 Sme2.5_00601.1_g00017.1 Sme2.5_00602.1_g00007.1 Sme2.5_00603.1_g00002.1 Sme2.5_00603.1_g00004.1 Sme2.5_00603.1_g00011.1 Sme2.5_00604.1_g00009.1 Sme2.5_00604.1_g00010.1
Sme2.5_00606.1_g00006.1 Sme2.5_00606.1_g00015.1 Sme2.5_00607.1_g00002.1 Sme2.5_00612.1_g00008.1 Sme2.5_00612.1_g00010.1 Sme2.5_00614.1_g00003.1 Sme2.5_00616.1_g00002.1 Sme2.5_00619.1_g00013.1 Sme2.5_00621.1_g00006.1 Sme2.5_00621.1_g00007.1 Sme2.5_00622.1_g00008.1 Sme2.5_00623.1_g00017.1 Sme2.5_00623.1_g00022.1 Sme2.5_00624.1_g00010.1 Sme2.5_00625.1_g00013.1 Sme2.5_00627.1_g00008.1 Sme2.5_00638.1_g00002.1 Sme2.5_00638.1_g00004.1 Sme2.5_00638.1_g00009.1 Sme2.5_00640.1_g00007.1 Sme2.5_00645.1_g00004.1 Sme2.5_00646.1_g00002.1 Sme2.5_00646.1_g00003.1 Sme2.5_00646.1_g00004.1 Sme2.5_00651.1_g00005.1
Sme2.5_00651.1_g00011.1 Sme2.5_00651.1_g00013.1 Sme2.5_00652.1_g00015.1 Sme2.5_00653.1_g00015.1 Sme2.5_00656.1_g00001.1 Sme2.5_00662.1_g00007.1 Sme2.5_00664.1_g00003.1 Sme2.5_00664.1_g00028.1 Sme2.5_00667.1_g00001.1 Sme2.5_00667.1_g00005.1 Sme2.5_00674.1_g00003.1 Sme2.5_00674.1_g00013.1 Sme2.5_00675.1_g00014.1 Sme2.5_00677.1_g00007.1 Sme2.5_00680.1_g00009.1 Sme2.5_00682.1_g00004.1 Sme2.5_00682.1_g00005.1 Sme2.5_00682.1_g00016.1 Sme2.5_00682.1_g00018.1 Sme2.5_00685.1_g00003.1 Sme2.5_00688.1_g00001.1 Sme2.5_00688.1_g00010.1 Sme2.5_00689.1_g00007.1 Sme2.5_00691.1_g00011.1 Sme2.5_00693.1_g00007.1
Sme2.5_00694.1_g00004.1 Sme2.5_00694.1_g00008.1 Sme2.5_00695.1_g00005.1 Sme2.5_00696.1_g00010.1 Sme2.5_00696.1_g00013.1 Sme2.5_00699.1_g00003.1 Sme2.5_00701.1_g00005.1 Sme2.5_00702.1_g00015.1 Sme2.5_00703.1_g00003.1 Sme2.5_00703.1_g00005.1 Sme2.5_00703.1_g00008.1 Sme2.5_00704.1_g00002.1 Sme2.5_00705.1_g00008.1 Sme2.5_00709.1_g00005.1 Sme2.5_00709.1_g00011.1 Sme2.5_00709.1_g00019.1 Sme2.5_00711.1_g00010.1 Sme2.5_00714.1_g00009.1 Sme2.5_00716.1_g00007.1 Sme2.5_00721.1_g00008.1 Sme2.5_00722.1_g00001.1 Sme2.5_00723.1_g00011.1 Sme2.5_00725.1_g00009.1 Sme2.5_00729.1_g00005.1 Sme2.5_00730.1_g00004.1
Sme2.5_00730.1_g00008.1 Sme2.5_00732.1_g00012.1 Sme2.5_00732.1_g00013.1 Sme2.5_00737.1_g00006.1 Sme2.5_00737.1_g00013.1 Sme2.5_00746.1_g00009.1 Sme2.5_00746.1_g00011.1 Sme2.5_00746.1_g00012.1 Sme2.5_00747.1_g00009.1 Sme2.5_00750.1_g00008.1 Sme2.5_00752.1_g00003.1 Sme2.5_00757.1_g00004.1 Sme2.5_00758.1_g00015.1 Sme2.5_00759.1_g00014.1 Sme2.5_00761.1_g00015.1 Sme2.5_00764.1_g00003.1 Sme2.5_00768.1_g00011.1 Sme2.5_00770.1_g00005.1 Sme2.5_00771.1_g00009.1 Sme2.5_00774.1_g00004.1 Sme2.5_00776.1_g00013.1 Sme2.5_00781.1_g00005.1 Sme2.5_00782.1_g00007.1 Sme2.5_00782.1_g00011.1 Sme2.5_00782.1_g00013.1
Sme2.5_00782.1_g00014.1 Sme2.5_00784.1_g00005.1 Sme2.5_00784.1_g00006.1 Sme2.5_00786.1_g00003.1 Sme2.5_00787.1_g00010.1 Sme2.5_00788.1_g00008.1 Sme2.5_00789.1_g00009.1 Sme2.5_00789.1_g00014.1 Sme2.5_00794.1_g00010.1 Sme2.5_00798.1_g00015.1 Sme2.5_00798.1_g00017.1 Sme2.5_00799.1_g00003.1 Sme2.5_00807.1_g00015.1 Sme2.5_00813.1_g00005.1 Sme2.5_00818.1_g00005.1 Sme2.5_00818.1_g00016.1 Sme2.5_00820.1_g00007.1 Sme2.5_00821.1_g00003.1 Sme2.5_00823.1_g00004.1 Sme2.5_00823.1_g00005.1 Sme2.5_00823.1_g00006.1 Sme2.5_00823.1_g00012.1 Sme2.5_00823.1_g00019.1 Sme2.5_00823.1_g00020.1 Sme2.5_00826.1_g00007.1
Sme2.5_00828.1_g00004.1 Sme2.5_00831.1_g00012.1 Sme2.5_00836.1_g00001.1 Sme2.5_00836.1_g00008.1 Sme2.5_00838.1_g00010.1 Sme2.5_00839.1_g00011.1 Sme2.5_00844.1_g00013.1 Sme2.5_00847.1_g00003.1 Sme2.5_00849.1_g00009.1 Sme2.5_00851.1_g00005.1 Sme2.5_00852.1_g00002.1 Sme2.5_00852.1_g00003.1 Sme2.5_00852.1_g00009.1 Sme2.5_00857.1_g00004.1 Sme2.5_00860.1_g00009.1 Sme2.5_00864.1_g00008.1 Sme2.5_00866.1_g00002.1 Sme2.5_00866.1_g00017.1 Sme2.5_00872.1_g00007.1 Sme2.5_00873.1_g00002.1 Sme2.5_00875.1_g00006.1 Sme2.5_00876.1_g00002.1 Sme2.5_00879.1_g00009.1 Sme2.5_00880.1_g00005.1 Sme2.5_00886.1_g00007.1
Sme2.5_00890.1_g00002.1 Sme2.5_00890.1_g00003.1 Sme2.5_00892.1_g00002.1 Sme2.5_00892.1_g00003.1 Sme2.5_00895.1_g00002.1 Sme2.5_00897.1_g00003.1 Sme2.5_00897.1_g00005.1 Sme2.5_00897.1_g00006.1 Sme2.5_00900.1_g00005.1 Sme2.5_00900.1_g00010.1 Sme2.5_00900.1_g00011.1 Sme2.5_00901.1_g00004.1 Sme2.5_00902.1_g00010.1 Sme2.5_00903.1_g00005.1 Sme2.5_00906.1_g00002.1 Sme2.5_00907.1_g00006.1 Sme2.5_00908.1_g00002.1 Sme2.5_00911.1_g00007.1 Sme2.5_00913.1_g00006.1 Sme2.5_00914.1_g00001.1 Sme2.5_00914.1_g00009.1 Sme2.5_00917.1_g00005.1 Sme2.5_00919.1_g00009.1 Sme2.5_00920.1_g00008.1 Sme2.5_00922.1_g00003.1
Sme2.5_00927.1_g00006.1 Sme2.5_00929.1_g00004.1 Sme2.5_00929.1_g00005.1 Sme2.5_00930.1_g00001.1 Sme2.5_00930.1_g00004.1 Sme2.5_00932.1_g00012.1 Sme2.5_00934.1_g00003.1 Sme2.5_00935.1_g00014.1 Sme2.5_00935.1_g00019.1 Sme2.5_00936.1_g00008.1 Sme2.5_00941.1_g00002.1 Sme2.5_00947.1_g00002.1 Sme2.5_00947.1_g00005.1 Sme2.5_00949.1_g00006.1 Sme2.5_00950.1_g00004.1 Sme2.5_00950.1_g00011.1 Sme2.5_00952.1_g00011.1 Sme2.5_00952.1_g00013.1 Sme2.5_00953.1_g00001.1 Sme2.5_00953.1_g00007.1 Sme2.5_00954.1_g00003.1 Sme2.5_00958.1_g00003.1 Sme2.5_00964.1_g00004.1 Sme2.5_00964.1_g00009.1 Sme2.5_00968.1_g00005.1
Sme2.5_00970.1_g00001.1 Sme2.5_00971.1_g00009.1 Sme2.5_00979.1_g00008.1 Sme2.5_00979.1_g00010.1 Sme2.5_00985.1_g00002.1 Sme2.5_00985.1_g00013.1 Sme2.5_00987.1_g00005.1 Sme2.5_00987.1_g00006.1 Sme2.5_00989.1_g00010.1 Sme2.5_00996.1_g00006.1 Sme2.5_01004.1_g00002.1 Sme2.5_01007.1_g00003.1 Sme2.5_01011.1_g00002.1 Sme2.5_01012.1_g00001.1 Sme2.5_01015.1_g00009.1 Sme2.5_01016.1_g00004.1 Sme2.5_01018.1_g00005.1 Sme2.5_01021.1_g00005.1 Sme2.5_01022.1_g00003.1 Sme2.5_01032.1_g00005.1 Sme2.5_01034.1_g00012.1 Sme2.5_01038.1_g00002.1 Sme2.5_01044.1_g00007.1 Sme2.5_01044.1_g00011.1 Sme2.5_01045.1_g00008.1
Sme2.5_01048.1_g00006.1 Sme2.5_01049.1_g00004.1 Sme2.5_01054.1_g00017.1 Sme2.5_01054.1_g00018.1 Sme2.5_01057.1_g00008.1 Sme2.5_01060.1_g00003.1 Sme2.5_01065.1_g00005.1 Sme2.5_01067.1_g00009.1 Sme2.5_01069.1_g00017.1 Sme2.5_01069.1_g00018.1 Sme2.5_01070.1_g00001.1 Sme2.5_01073.1_g00002.1 Sme2.5_01073.1_g00006.1 Sme2.5_01081.1_g00004.1 Sme2.5_01083.1_g00005.1 Sme2.5_01088.1_g00001.1 Sme2.5_01089.1_g00005.1 Sme2.5_01089.1_g00011.1 Sme2.5_01090.1_g00003.1 Sme2.5_01091.1_g00004.1 Sme2.5_01096.1_g00006.1 Sme2.5_01096.1_g00009.1 Sme2.5_01102.1_g00002.1 Sme2.5_01105.1_g00004.1 Sme2.5_01106.1_g00006.1
Sme2.5_01118.1_g00002.1 Sme2.5_01122.1_g00002.1 Sme2.5_01125.1_g00010.1 Sme2.5_01125.1_g00011.1 Sme2.5_01129.1_g00002.1 Sme2.5_01129.1_g00004.1 Sme2.5_01132.1_g00005.1 Sme2.5_01133.1_g00014.1 Sme2.5_01138.1_g00005.1 Sme2.5_01140.1_g00002.1 Sme2.5_01142.1_g00018.1 Sme2.5_01146.1_g00014.1 Sme2.5_01151.1_g00011.1 Sme2.5_01153.1_g00003.1 Sme2.5_01157.1_g00004.1 Sme2.5_01157.1_g00008.1 Sme2.5_01158.1_g00023.1 Sme2.5_01158.1_g00024.1 Sme2.5_01163.1_g00003.1 Sme2.5_01163.1_g00004.1 Sme2.5_01163.1_g00006.1 Sme2.5_01164.1_g00001.1 Sme2.5_01171.1_g00001.1 Sme2.5_01174.1_g00008.1 Sme2.5_01176.1_g00012.1
Sme2.5_01178.1_g00002.1 Sme2.5_01178.1_g00003.1 Sme2.5_01180.1_g00005.1 Sme2.5_01183.1_g00005.1 Sme2.5_01188.1_g00009.1 Sme2.5_01188.1_g00015.1 Sme2.5_01191.1_g00014.1 Sme2.5_01193.1_g00002.1 Sme2.5_01194.1_g00002.1 Sme2.5_01195.1_g00008.1 Sme2.5_01196.1_g00001.1 Sme2.5_01197.1_g00005.1 Sme2.5_01197.1_g00008.1 Sme2.5_01199.1_g00005.1 Sme2.5_01202.1_g00001.1 Sme2.5_01202.1_g00006.1 Sme2.5_01205.1_g00009.1 Sme2.5_01208.1_g00008.1 Sme2.5_01219.1_g00005.1 Sme2.5_01219.1_g00006.1 Sme2.5_01220.1_g00003.1 Sme2.5_01221.1_g00004.1 Sme2.5_01223.1_g00006.1 Sme2.5_01223.1_g00013.1 Sme2.5_01225.1_g00008.1
Sme2.5_01229.1_g00003.1 Sme2.5_01235.1_g00014.1 Sme2.5_01240.1_g00005.1 Sme2.5_01240.1_g00007.1 Sme2.5_01244.1_g00009.1 Sme2.5_01246.1_g00006.1 Sme2.5_01257.1_g00008.1 Sme2.5_01258.1_g00003.1 Sme2.5_01260.1_g00006.1 Sme2.5_01260.1_g00008.1 Sme2.5_01263.1_g00010.1 Sme2.5_01271.1_g00009.1 Sme2.5_01272.1_g00005.1 Sme2.5_01274.1_g00007.1 Sme2.5_01284.1_g00014.1 Sme2.5_01289.1_g00004.1 Sme2.5_01290.1_g00012.1 Sme2.5_01291.1_g00004.1 Sme2.5_01292.1_g00003.1 Sme2.5_01292.1_g00007.1 Sme2.5_01293.1_g00010.1 Sme2.5_01295.1_g00003.1 Sme2.5_01296.1_g00004.1 Sme2.5_01297.1_g00008.1 Sme2.5_01298.1_g00004.1
Sme2.5_01298.1_g00013.1 Sme2.5_01302.1_g00006.1 Sme2.5_01304.1_g00007.1 Sme2.5_01306.1_g00016.1 Sme2.5_01307.1_g00003.1 Sme2.5_01308.1_g00003.1 Sme2.5_01308.1_g00008.1 Sme2.5_01311.1_g00001.1 Sme2.5_01313.1_g00001.1 Sme2.5_01314.1_g00007.1 Sme2.5_01318.1_g00010.1 Sme2.5_01319.1_g00012.1 Sme2.5_01320.1_g00003.1 Sme2.5_01326.1_g00003.1 Sme2.5_01331.1_g00006.1 Sme2.5_01335.1_g00008.1 Sme2.5_01342.1_g00005.1 Sme2.5_01342.1_g00009.1 Sme2.5_01342.1_g00013.1 Sme2.5_01345.1_g00007.1 Sme2.5_01346.1_g00011.1 Sme2.5_01348.1_g00008.1 Sme2.5_01348.1_g00014.1 Sme2.5_01361.1_g00004.1 Sme2.5_01364.1_g00006.1
Sme2.5_01365.1_g00014.1 Sme2.5_01368.1_g00004.1 Sme2.5_01372.1_g00005.1 Sme2.5_01375.1_g00004.1 Sme2.5_01378.1_g00002.1 Sme2.5_01378.1_g00012.1 Sme2.5_01379.1_g00009.1 Sme2.5_01385.1_g00004.1 Sme2.5_01386.1_g00003.1 Sme2.5_01386.1_g00006.1 Sme2.5_01386.1_g00007.1 Sme2.5_01388.1_g00006.1 Sme2.5_01404.1_g00007.1 Sme2.5_01411.1_g00002.1 Sme2.5_01411.1_g00003.1 Sme2.5_01412.1_g00014.1 Sme2.5_01417.1_g00004.1 Sme2.5_01420.1_g00005.1 Sme2.5_01421.1_g00002.1 Sme2.5_01421.1_g00009.1 Sme2.5_01427.1_g00007.1 Sme2.5_01429.1_g00002.1 Sme2.5_01430.1_g00003.1 Sme2.5_01431.1_g00005.1 Sme2.5_01433.1_g00008.1
Sme2.5_01434.1_g00003.1 Sme2.5_01441.1_g00013.1 Sme2.5_01442.1_g00014.1 Sme2.5_01448.1_g00005.1 Sme2.5_01449.1_g00005.1 Sme2.5_01452.1_g00010.1 Sme2.5_01452.1_g00011.1 Sme2.5_01455.1_g00001.1 Sme2.5_01455.1_g00006.1 Sme2.5_01463.1_g00004.1 Sme2.5_01463.1_g00015.1 Sme2.5_01463.1_g00021.1 Sme2.5_01463.1_g00022.1 Sme2.5_01466.1_g00006.1 Sme2.5_01471.1_g00007.1 Sme2.5_01473.1_g00005.1 Sme2.5_01474.1_g00001.1 Sme2.5_01477.1_g00007.1 Sme2.5_01478.1_g00005.1 Sme2.5_01483.1_g00001.1 Sme2.5_01486.1_g00001.1 Sme2.5_01495.1_g00002.1 Sme2.5_01495.1_g00009.1 Sme2.5_01497.1_g00003.1 Sme2.5_01497.1_g00010.1
Sme2.5_01497.1_g00012.1 Sme2.5_01498.1_g00005.1 Sme2.5_01498.1_g00006.1 Sme2.5_01507.1_g00003.1 Sme2.5_01512.1_g00008.1 Sme2.5_01514.1_g00003.1 Sme2.5_01515.1_g00004.1 Sme2.5_01517.1_g00001.1 Sme2.5_01518.1_g00006.1 Sme2.5_01520.1_g00007.1 Sme2.5_01523.1_g00011.1 Sme2.5_01536.1_g00008.1 Sme2.5_01544.1_g00001.1 Sme2.5_01544.1_g00003.1 Sme2.5_01545.1_g00015.1 Sme2.5_01547.1_g00003.1 Sme2.5_01548.1_g00019.1 Sme2.5_01551.1_g00006.1 Sme2.5_01554.1_g00003.1 Sme2.5_01556.1_g00002.1 Sme2.5_01557.1_g00005.1 Sme2.5_01557.1_g00006.1 Sme2.5_01557.1_g00010.1 Sme2.5_01558.1_g00003.1 Sme2.5_01565.1_g00005.1
Sme2.5_01566.1_g00004.1 Sme2.5_01569.1_g00001.1 Sme2.5_01569.1_g00005.1 Sme2.5_01573.1_g00014.1 Sme2.5_01573.1_g00018.1 Sme2.5_01574.1_g00013.1 Sme2.5_01575.1_g00014.1 Sme2.5_01576.1_g00002.1 Sme2.5_01580.1_g00005.1 Sme2.5_01583.1_g00005.1 Sme2.5_01593.1_g00012.1 Sme2.5_01594.1_g00007.1 Sme2.5_01596.1_g00007.1 Sme2.5_01599.1_g00001.1 Sme2.5_01599.1_g00003.1 Sme2.5_01610.1_g00007.1 Sme2.5_01618.1_g00010.1 Sme2.5_01618.1_g00018.1 Sme2.5_01621.1_g00006.1 Sme2.5_01631.1_g00002.1 Sme2.5_01632.1_g00005.1 Sme2.5_01643.1_g00001.1 Sme2.5_01643.1_g00013.1 Sme2.5_01646.1_g00002.1 Sme2.5_01648.1_g00003.1
Sme2.5_01649.1_g00013.1 Sme2.5_01652.1_g00010.1 Sme2.5_01656.1_g00011.1 Sme2.5_01658.1_g00001.1 Sme2.5_01660.1_g00005.1 Sme2.5_01662.1_g00010.1 Sme2.5_01663.1_g00009.1 Sme2.5_01667.1_g00002.1 Sme2.5_01667.1_g00003.1 Sme2.5_01667.1_g00014.1 Sme2.5_01673.1_g00001.1 Sme2.5_01681.1_g00002.1 Sme2.5_01696.1_g00008.1 Sme2.5_01698.1_g00012.1 Sme2.5_01699.1_g00006.1 Sme2.5_01702.1_g00001.1 Sme2.5_01705.1_g00004.1 Sme2.5_01709.1_g00001.1 Sme2.5_01710.1_g00010.1 Sme2.5_01715.1_g00006.1 Sme2.5_01717.1_g00007.1 Sme2.5_01721.1_g00001.1 Sme2.5_01730.1_g00012.1 Sme2.5_01737.1_g00009.1 Sme2.5_01741.1_g00013.1
Sme2.5_01741.1_g00020.1 Sme2.5_01741.1_g00021.1 Sme2.5_01748.1_g00006.1 Sme2.5_01769.1_g00003.1 Sme2.5_01774.1_g00004.1 Sme2.5_01774.1_g00005.1 Sme2.5_01775.1_g00001.1 Sme2.5_01776.1_g00001.1 Sme2.5_01779.1_g00006.1 Sme2.5_01786.1_g00006.1 Sme2.5_01787.1_g00002.1 Sme2.5_01787.1_g00006.1 Sme2.5_01793.1_g00002.1 Sme2.5_01793.1_g00010.1 Sme2.5_01798.1_g00002.1 Sme2.5_01799.1_g00006.1 Sme2.5_01804.1_g00004.1 Sme2.5_01805.1_g00006.1 Sme2.5_01811.1_g00004.1 Sme2.5_01811.1_g00009.1 Sme2.5_01811.1_g00011.1 Sme2.5_01811.1_g00017.1 Sme2.5_01824.1_g00005.1 Sme2.5_01825.1_g00002.1 Sme2.5_01828.1_g00006.1
